Organism: Streptomyces subrutilus. Proteins placed by automatic annotation (unreviewed entries).

Sub-pathway: isocitrate from oxaloacetate
Step 1 of 2: citrate synthase (unknown stereospecificity) (EC 2.3.3.16); citrate (Si)-synthase (EC 2.3.3.1). Genes: BGK67_12540 (A0A1E5PR93), BGK67_24575 (A0A1E5PX90), CP968_08840 (A0A5P2UGH7), CP968_21510 (A0A5P2UMF8)
  oxaloacetate + acetyl-CoA + H2O = citrate + CoA + H(+) [RHEA:16845]
Step 2 of 2: aconitate hydratase (EC 4.2.1.3). Genes: BGK67_25450 (A0A1E5PXC2), acnA (CP968_08355, A0A5P2UIM9)
  citrate = D-threo-isocitrate [RHEA:10336]

Sub-pathway: succinyl-CoA from 2-oxoglutarate (dehydrogenase route)
Step 1 of 1: dihydrolipoyllysine-residue succinyltransferase (EC 2.3.1.61); oxoglutarate dehydrogenase (succinyl-transferring) (EC 1.2.4.2); 2-oxoglutarate decarboxylase (EC 4.1.1.71); 2-hydroxy-3-oxoadipate synthase (EC 2.2.1.5). Genes: kgd (BGK67_22300, A0A1E5Q206), CP968_11395 (A0A5P2UHS6)
  N(6)-[(R)-dihydrolipoyl]-L-lysyl-[protein] + succinyl-CoA = N(6)-[(R)-S(8)-succinyldihydrolipoyl]-L-lysyl-[protein] + CoA [RHEA:15213]
  N(6)-[(R)-lipoyl]-L-lysyl-[protein] + 2-oxoglutarate + H(+) = N(6)-[(R)-S(8)-succinyldihydrolipoyl]-L-lysyl-[protein] + CO2 [RHEA:12188]
  2-oxoglutarate + H(+) = succinate semialdehyde + CO2 [RHEA:10524]
  glyoxylate + 2-oxoglutarate + H(+) = 2-hydroxy-3-oxoadipate + CO2 [RHEA:14341]

Sub-pathway: succinate from succinyl-CoA (ligase route)
Step 1 of 1: succinate--CoA ligase (ADP-forming) (EC 6.2.1.5); succinate--CoA ligase (GDP-forming) (EC 6.2.1.4). Genes: sucD (BGK67_20385, A0A1E5PV31), sucC (BGK67_20380, A0A1E5PV91), sucC (CP968_13495, A0A5P2UJ50), sucD (CP968_13490, A0A5P2UNJ4)
  succinate + ATP + CoA = succinyl-CoA + ADP + phosphate [RHEA:17661]
  GTP + succinate + CoA = succinyl-CoA + GDP + phosphate [RHEA:22120]

Sub-pathway: fumarate from succinate (eukaryal route)
Step 1 of 1: succinate dehydrogenase (EC 1.3.5.1). Genes: BGK67_20555 (A0A1E5PV58), CP968_13260 (A0A5P2UIP2)
  a quinone + succinate = fumarate + a quinol [RHEA:40523]

Sub-pathway: (S)-malate from fumarate
Step 1 of 1: fumarate hydratase (EC 4.2.1.2). Genes: aspA (BGK67_21315, A0A1E5PVI8), fumC (CP968_12465, A0A5P2UIM1)
  (S)-malate = fumarate + H2O [RHEA:12460]

Not placed at a step:
Other members. Genes: BGK67_19060 (A0A1E5PUF6), BGK67_24570 (A0A1E5PX07), CP968_18985 (A0A5P2ULW6), CP968_08845 (A0A5P2UNX4)

Pathway: tricarboxylic acid cycle (carbohydrate metabolism) in Streptomyces subrutilus.
